IMP biosynthesis via de novo pathway in Metallosphaera sedula DSM 5348

Class: Purine metabolism. Proteins placed by automatic annotation (unreviewed entries).

Sub-pathway: N(1)-(5-phospho-D-ribosyl)glycinamide from 5-phospho-alpha-D-ribose 1-diphosphate
Step 1 of 2: amidophosphoribosyltransferase (EC 2.4.2.14). Genes: purF (Msed_1981, A4YI69), Msed_1982 (A4YI70)
  5-phospho-beta-D-ribosylamine + L-glutamate + diphosphate = 5-phospho-alpha-D-ribose 1-diphosphate + L-glutamine + H2O [RHEA:14905]

Sub-pathway: N(2)-formyl-N(1)-(5-phospho-D-ribosyl)glycinamide from N(1)-(5-phospho-D-ribosyl)glycinamide (formate route)
Step 1 of 1: phosphoribosylglycinamide formyltransferase 2 (EC 6.3.1.21). Genes: purT (Msed_0534, A4YE57)
  N(1)-(5-phospho-beta-D-ribosyl)glycinamide + formate + ATP = N(2)-formyl-N(1)-(5-phospho-beta-D-ribosyl)glycinamide + ADP + phosphate + H(+) [RHEA:24829]

Sub-pathway: 5-amino-1-(5-phospho-D-ribosyl)imidazole from N(2)-formyl-N(1)-(5-phospho-D-ribosyl)glycinamide
Step 1 of 2: phosphoribosylformylglycinamidine synthase (EC 6.3.5.3); glutaminase (EC 3.5.1.2). Genes: purQ (Msed_1979, A4YI67)
  N(2)-formyl-N(1)-(5-phospho-beta-D-ribosyl)glycinamide + L-glutamine + ATP + H2O = 2-formamido-N(1)-(5-O-phospho-beta-D-ribosyl)acetamidine + L-glutamate + ADP + phosphate + H(+) [RHEA:17129]
  L-glutamine + H2O = L-glutamate + NH4(+) [RHEA:15889]
Step 2 of 2: phosphoribosylformylglycinamidine cyclo-ligase (EC 6.3.3.1). Genes: purM (Msed_1984, A4YI72)
  2-formamido-N(1)-(5-O-phospho-beta-D-ribosyl)acetamidine + ATP = 5-amino-1-(5-phospho-beta-D-ribosyl)imidazole + ADP + phosphate + H(+) [RHEA:23032]

Sub-pathway: 5-amino-1-(5-phospho-D-ribosyl)imidazole-4-carboxylate from 5-amino-1-(5-phospho-D-ribosyl)imidazole (N5-CAIR route)
Step 1 of 2: 5-(carboxyamino)imidazole ribonucleotide synthase (EC 6.3.4.18). Genes: purK (Msed_1449, A4YGQ4)
  5-amino-1-(5-phospho-beta-D-ribosyl)imidazole + hydrogencarbonate + ATP = 5-carboxyamino-1-(5-phospho-D-ribosyl)imidazole + ADP + phosphate + 2 H(+) [RHEA:19317]
Step 2 of 2: 5-(carboxyamino)imidazole ribonucleotide mutase (EC 5.4.99.18). Genes: purE (Msed_1448, A4YGQ3)
  5-carboxyamino-1-(5-phospho-D-ribosyl)imidazole + H(+) = 5-amino-1-(5-phospho-D-ribosyl)imidazole-4-carboxylate [RHEA:13193]

Sub-pathway: 5-amino-1-(5-phospho-D-ribosyl)imidazole-4-carboxamide from 5-amino-1-(5-phospho-D-ribosyl)imidazole-4-carboxylate
Step 1 of 2: phosphoribosylaminoimidazolesuccinocarboxamide synthase (EC 6.3.2.6). Genes: purC (Msed_1977, A4YI65)
  5-amino-1-(5-phospho-D-ribosyl)imidazole-4-carboxylate + L-aspartate + ATP = (2S)-2-[5-amino-1-(5-phospho-beta-D-ribosyl)imidazole-4-carboxamido]succinate + ADP + phosphate + 2 H(+) [RHEA:22628]
Step 2 of 2: adenylosuccinate lyase (EC 4.3.2.2). Genes: Msed_0018 (A4YCP3)
  N(6)-(1,2-dicarboxyethyl)-AMP = fumarate + AMP [RHEA:16853]
  (2S)-2-[5-amino-1-(5-phospho-beta-D-ribosyl)imidazole-4-carboxamido]succinate = 5-amino-1-(5-phospho-beta-D-ribosyl)imidazole-4-carboxamide + fumarate [RHEA:23920]

Not placed at a step:
Other members. Genes: Msed_1983 (A4YI71)
